Polypeptide chain elongation in Paracidovorax cattleyae

Class: Protein biosynthesis. Proteins placed by automatic annotation (unreviewed entries).

Other members. Genes: efp (SAMN04489708_13827, A0A1H0WFV3)
